Organism: Hymenobacter wooponensis. Proteins placed by automatic annotation (unreviewed entries).

Sub-pathway: 2-oxobutanoate from L-threonine
Step 1 of 1: threonine ammonia-lyase (EC 4.3.1.19). Genes: ilvA (EU557_16685, A0A4Z0MKS5)
  L-threonine = 2-oxobutanoate + NH4(+) [RHEA:22108]

Sub-pathway: L-isoleucine from 2-oxobutanoate
Step 1 of 4: acetolactate synthase (EC 2.2.1.6). Genes: ilvB (EU557_16670, A0A4Z0MJU5), ilvN (EU557_16675, A0A4Z0MKZ1)
  2 pyruvate + H(+) = (2S)-2-acetolactate + CO2 [RHEA:25249]
Step 3 of 4: dihydroxy-acid dehydratase (EC 4.2.1.9). Genes: ilvD (EU557_16665, A0A4Z0MJA4)
  (2R,3R)-2,3-dihydroxy-3-methylpentanoate = (S)-3-methyl-2-oxopentanoate + H2O [RHEA:27694]
  (2R)-2,3-dihydroxy-3-methylbutanoate = 3-methyl-2-oxobutanoate + H2O [RHEA:24809]
Step 4 of 4: branched-chain-amino-acid transaminase (EC 2.6.1.42). Genes: EU557_18355 (A0A4Z0MIC6)
  L-isoleucine + 2-oxoglutarate = (S)-3-methyl-2-oxopentanoate + L-glutamate [RHEA:24801]
  L-leucine + 2-oxoglutarate = 4-methyl-2-oxopentanoate + L-glutamate [RHEA:18321]
  L-valine + 2-oxoglutarate = 3-methyl-2-oxobutanoate + L-glutamate [RHEA:24813]
Step 4 of 4: branched-chain-amino-acid transaminase (EC 2.6.1.42). Genes: ilvE (EU557_16660, A0A4Z0MJ23)
  L-isoleucine + 2-oxoglutarate = (S)-3-methyl-2-oxopentanoate + L-glutamate [RHEA:24801]
  L-valine + 2-oxoglutarate = 3-methyl-2-oxobutanoate + L-glutamate [RHEA:24813]
  L-leucine + 2-oxoglutarate = 4-methyl-2-oxopentanoate + L-glutamate [RHEA:18321]

Not placed at a step:
Other members. Genes: ilvC (EU557_16680, A0A4Z0MK17)

Pathway: L-isoleucine biosynthesis (amino-acid biosynthesis) in Hymenobacter wooponensis.
